Cytoskeleton organisation > microtubular network > microtubule Tubulin heterodimer formation > Augmin gamma-Tubulin Ring Complex recruiting complex
Ceratophyllum demersum, MapMan bin assignment (PLAZA 5.0)

Identifier: 20.1.2.2
Parent bin: Cytoskeleton organisation > microtubular network > microtubule Tubulin heterodimer formation
Child terms with annotated genes: Cytoskeleton organisation > microtubular network > microtubule Tubulin heterodimer formation > Augmin gamma-Tubulin Ring Complex recruiting complex > component AUG1 (2); Cytoskeleton organisation > microtubular network > microtubule Tubulin heterodimer formation > Augmin gamma-Tubulin Ring Complex recruiting complex > accessory component GIP1 (1); Cytoskeleton organisation > microtubular network > microtubule Tubulin heterodimer formation > Augmin gamma-Tubulin Ring Complex recruiting complex > component AUG2 (1); Cytoskeleton organisation > microtubular network > microtubule Tubulin heterodimer formation > Augmin gamma-Tubulin Ring Complex recruiting complex > component AUG3 (1); Cytoskeleton organisation > microtubular network > microtubule Tubulin heterodimer formation > Augmin gamma-Tubulin Ring Complex recruiting complex > component AUG4 (1); Cytoskeleton organisation > microtubular network > microtubule Tubulin heterodimer formation > Augmin gamma-Tubulin Ring Complex recruiting complex > component AUG5 (1); Cytoskeleton organisation > microtubular network > microtubule Tubulin heterodimer formation > Augmin gamma-Tubulin Ring Complex recruiting complex > component AUG6 (2); Cytoskeleton organisation > microtubular network > microtubule Tubulin heterodimer formation > Augmin gamma-Tubulin Ring Complex recruiting complex > component AUG7 (1); Cytoskeleton organisation > microtubular network > microtubule Tubulin heterodimer formation > Augmin gamma-Tubulin Ring Complex recruiting complex > component AUG8 (1); Cytoskeleton organisation > microtubular network > microtubule Tubulin heterodimer formation > Augmin gamma-Tubulin Ring Complex recruiting complex > accessory component EDE1 (1)

Cytoskeleton organisation > microtubular network > microtubule Tubulin heterodimer formation > Augmin gamma-Tubulin Ring Complex recruiting complex > component AUG1 (2):
CDE07G0389, CDE04G1366

Cytoskeleton organisation > microtubular network > microtubule Tubulin heterodimer formation > Augmin gamma-Tubulin Ring Complex recruiting complex > accessory component GIP1 (1):
CDE05G2943

Cytoskeleton organisation > microtubular network > microtubule Tubulin heterodimer formation > Augmin gamma-Tubulin Ring Complex recruiting complex > component AUG2 (1):
CDE05G2122

Cytoskeleton organisation > microtubular network > microtubule Tubulin heterodimer formation > Augmin gamma-Tubulin Ring Complex recruiting complex > component AUG3 (1):
CDE04G1241

Cytoskeleton organisation > microtubular network > microtubule Tubulin heterodimer formation > Augmin gamma-Tubulin Ring Complex recruiting complex > component AUG4 (1):
- CDE04G3207

Cytoskeleton organisation > microtubular network > microtubule Tubulin heterodimer formation > Augmin gamma-Tubulin Ring Complex recruiting complex > component AUG5 (1):
CDE06G2000

Cytoskeleton organisation > microtubular network > microtubule Tubulin heterodimer formation > Augmin gamma-Tubulin Ring Complex recruiting complex > component AUG6 (2):
- CDE07G0234
- CDE04G2610

Cytoskeleton organisation > microtubular network > microtubule Tubulin heterodimer formation > Augmin gamma-Tubulin Ring Complex recruiting complex > component AUG7 (1):
- CDE08G1003

Cytoskeleton organisation > microtubular network > microtubule Tubulin heterodimer formation > Augmin gamma-Tubulin Ring Complex recruiting complex > component AUG8 (1):
CDE05G0652

Cytoskeleton organisation > microtubular network > microtubule Tubulin heterodimer formation > Augmin gamma-Tubulin Ring Complex recruiting complex > accessory component EDE1 (1):
CDE06G1215
